Organism: Clostridium porci. Proteins placed by automatic annotation (unreviewed entries).

Member: UDP-glucose--hexose-1-phosphate uridylyltransferase (EC 2.7.7.12). Genes: galT (FYJ39_03545, A0A7X2NJ61)
  alpha-D-galactose 1-phosphate + UDP-alpha-D-glucose = alpha-D-glucose 1-phosphate + UDP-alpha-D-galactose [RHEA:13989]
Member: UDP-glucose 4-epimerase (EC 5.1.3.2). Genes: galE (FYJ39_14265, A0A7X2TE89)
  UDP-alpha-D-glucose = UDP-alpha-D-galactose [RHEA:22168]

Pathway: galactose metabolism (carbohydrate metabolism) in Clostridium porci.
